AGORA2 Turicibacter sanguinis ERR2221386: Fatty acid synthesis
Organism: Turicibacter sanguinis ERR2221386
76 reactions and 6 genes.

- H+ + Malonyl-[acyl-carrier protein] + Octanoyl-ACP (n-C8:0ACP) → 3-Oxodecanoyl-[acyl-carrier protein] + acyl carrier protein + CO2 in the cytosol. 3-oxoacyl-[acyl-carrier-protein] synthase (n-C10:0) (EC 2.3.1.41), encoded by ERR2221386.contigs.RAST.CDS.515 and ERR2221386.contigs.RAST.CDS.511. MetaNetX MNXR81380.
- 3-Oxodecanoyl-[acyl-carrier protein] + H+ + NADPH ⇌ (R)-3-Hydroxydecanoyl-[acyl-carrier protein] + NADP+ in the cytosol. 3-oxoacyl-[acyl-carrier-protein] reductase (n-C10:0) (EC 1.1.1.100), encoded by ERR2221386.contigs.RAST.CDS.2567 or ERR2221386.contigs.RAST.CDS.2577 or ERR2221386.contigs.RAST.CDS.514 or ERR2221386.contigs.RAST.CDS.2379. MetaNetX MNXR68183.
- 10-methyl-undecanoyl-ACP + H+ + Malonyl-[acyl-carrier protein] → 12-methyl-3-oxo-tridecanoyl-ACP + acyl carrier protein + CO2 in the cytosol. 10-methyl-undecanoyl-ACPmalonyl-[acyl-carrier-protein] C-acyltransferase (decarboxylating) (EC 2.3.1.41), encoded by ERR2221386.contigs.RAST.CDS.515 and ERR2221386.contigs.RAST.CDS.511. MetaNetX MNXR47572.
- 12-methyl-3-oxo-tridecanoyl-ACP + H+ + NADPH ⇌ 12-methyl-3-hydroxy-tridecanoyl-ACP + NADP+ in the cytosol. 12-methyl-3-oxo-tridecanoyl-ACPNADP+ oxidoreductase (EC 1.1.1.100), encoded by ERR2221386.contigs.RAST.CDS.2567 or ERR2221386.contigs.RAST.CDS.2379 or ERR2221386.contigs.RAST.CDS.514 or ERR2221386.contigs.RAST.CDS.2577. MetaNetX MNXR27700.
- Decanoyl-ACP (n-C10:0ACP) + H+ + Malonyl-[acyl-carrier protein] → 3-Oxododecanoyl-[acyl-carrier protein] + acyl carrier protein + CO2 in the cytosol. 3-oxoacyl-[acyl-carrier-protein] synthase (n-C12:0) (EC 2.3.1.41), encoded by ERR2221386.contigs.RAST.CDS.515 and ERR2221386.contigs.RAST.CDS.511. MetaNetX MNXR81381.
- 3-Oxododecanoyl-[acyl-carrier protein] + H+ + NADPH ⇌ (R)-3-Hydroxydodecanoyl-[acyl-carrier protein] + NADP+ in the cytosol. 3-oxoacyl-[acyl-carrier-protein] reductase (n-C12:0) (EC 1.1.1.100), encoded by ERR2221386.contigs.RAST.CDS.2567 or ERR2221386.contigs.RAST.CDS.2577 or ERR2221386.contigs.RAST.CDS.2379 or ERR2221386.contigs.RAST.CDS.514. MetaNetX MNXR68184.
- 12-methyl-tridecanoyl-ACP + H+ + Malonyl-[acyl-carrier protein] → 14-methyl-3-oxo-pentadecanoyl-ACP + acyl carrier protein + CO2 in the cytosol. 12-methyl-tridecanoyl-ACPmalonyl-[acyl-carrier-protein] C-acyltransferase (decarboxylating) (EC 2.3.1.41), encoded by ERR2221386.contigs.RAST.CDS.515 and ERR2221386.contigs.RAST.CDS.511. MetaNetX MNXR47573.
- 14-methyl-3-oxo-pentadecanoyl-ACP + H+ + NADPH ⇌ 14-methyl-3-hydroxy-pentadecanoyl-ACP + NADP+ in the cytosol. 14-methyl-3-oxo-pentadecanoyl-ACPNADP+ oxidoreductase (EC 1.1.1.100), encoded by ERR2221386.contigs.RAST.CDS.2379 or ERR2221386.contigs.RAST.CDS.514 or ERR2221386.contigs.RAST.CDS.2577 or ERR2221386.contigs.RAST.CDS.2567. MetaNetX MNXR27704.
- Dodecanoyl-ACP (n-C12:0ACP) + H+ + Malonyl-[acyl-carrier protein] → 3-Oxotetradecanoyl-[acyl-carrier protein] + acyl carrier protein + CO2 in the cytosol. 3-oxoacyl-[acyl-carrier-protein] synthase (n-C14:0) (EC 2.3.1.41), encoded by ERR2221386.contigs.RAST.CDS.511 and ERR2221386.contigs.RAST.CDS.515. MetaNetX MNXR81382.
- 3-Oxotetradecanoyl-[acyl-carrier protein] + H+ + NADPH ⇌ (R)-3-Hydroxytetradecanoyl-[acyl-carrier protein] + NADP+ in the cytosol. 3-oxoacyl-[acyl-carrier-protein] reductase (n-C14:0) (EC 1.1.1.100), encoded by ERR2221386.contigs.RAST.CDS.2567 or ERR2221386.contigs.RAST.CDS.2577 or ERR2221386.contigs.RAST.CDS.514 or ERR2221386.contigs.RAST.CDS.2379. MetaNetX MNXR68185.
- H+ + Malonyl-[acyl-carrier protein] + Myristoyl-ACP (n-C14:0ACP) → 3-Oxohexadecanoyl-[acyl-carrier protein] + acyl carrier protein + CO2 in the cytosol. 3-oxoacyl-[acyl-carrier-protein] synthase (n-C16:0) (EC 2.3.1.41), encoded by ERR2221386.contigs.RAST.CDS.515 and ERR2221386.contigs.RAST.CDS.511. MetaNetX MNXR81383.
- 3-Oxohexadecanoyl-[acyl-carrier protein] + H+ + NADPH ⇌ R-3-hydroxypalmitoyl-[acyl-carrier protein] + NADP+ in the cytosol. 3-oxoacyl-[acyl-carrier-protein] reductase (n-C16:0) (EC 1.1.1.100), encoded by ERR2221386.contigs.RAST.CDS.514 or ERR2221386.contigs.RAST.CDS.2379 or ERR2221386.contigs.RAST.CDS.2577 or ERR2221386.contigs.RAST.CDS.2567. MetaNetX MNXR68186.
- H+ + Malonyl-[acyl-carrier protein] + Palmitoyl-ACP (n-C16:0ACP) → 3-Oxooctadecanoyl-[acyl-carrier protein] + acyl carrier protein + CO2 in the cytosol. 3-oxoacyl-[acyl-carrier-protein] synthase (n-C18:0) (EC 2.3.1.41), encoded by ERR2221386.contigs.RAST.CDS.515 and ERR2221386.contigs.RAST.CDS.511. MetaNetX MNXR79893.
- 3-Oxooctadecanoyl-[acyl-carrier protein] + H+ + NADPH ⇌ (R)-3-Hydroxyoctadecanoyl-[acyl-carrier protein] + NADP+ in the cytosol. 3-oxoacyl-[acyl-carrier-protein] reductase (n-C18:0) (EC 1.1.1.100), encoded by ERR2221386.contigs.RAST.CDS.514 or ERR2221386.contigs.RAST.CDS.2379 or ERR2221386.contigs.RAST.CDS.2577 or ERR2221386.contigs.RAST.CDS.2567. MetaNetX MNXR27735.
- 2-methylpropionyl-ACP,isobutyryl-ACP + H+ + Malonyl-[acyl-carrier protein] → 4-methyl-3-oxo-pentanoyl-ACP + acyl carrier protein + CO2 in the cytosol. 2-methylpropionyl-ACPmalonyl-[acyl-carrier-protein] C-acyltransferase (decarboxylating) (EC 2.3.1.41), encoded by ERR2221386.contigs.RAST.CDS.515 and ERR2221386.contigs.RAST.CDS.511. MetaNetX MNXR47568.
- 4-methyl-3-oxo-pentanoyl-ACP + H+ + NADPH ⇌ 4-methyl-3-hydroxy-pentanoyl-ACP + NADP+ in the cytosol. 4-methyl-3-oxo-pentanoyl-ACPNADP+ oxidoreductase (EC 1.1.1.100), encoded by ERR2221386.contigs.RAST.CDS.2379 or ERR2221386.contigs.RAST.CDS.514 or ERR2221386.contigs.RAST.CDS.2577 or ERR2221386.contigs.RAST.CDS.2567. MetaNetX MNXR27684.
- 3-methylbutanoyl-ACP,isovaleryl-ACP + H+ + Malonyl-[acyl-carrier protein] → 5-methyl-3-oxo-hexanoyl-ACP + acyl carrier protein + CO2 in the cytosol. 3-methylbutanoyl-ACPmalonyl-[acyl-carrier-protein] C-acyltransferase (decarboxylating) (EC 2.3.1.41), encoded by ERR2221386.contigs.RAST.CDS.515 and ERR2221386.contigs.RAST.CDS.511. MetaNetX MNXR47561.
- 5-methyl-3-oxo-hexanoyl-ACP + H+ + NADPH ⇌ 5-methyl-3-hydroxy-hexanoyl-ACP + NADP+ in the cytosol. 5-methyl-3-oxo-hexanoyl-ACPNADP+ oxidoreductase (EC 1.1.1.100), encoded by ERR2221386.contigs.RAST.CDS.2567 or ERR2221386.contigs.RAST.CDS.2379 or ERR2221386.contigs.RAST.CDS.514 or ERR2221386.contigs.RAST.CDS.2577. MetaNetX MNXR27659.
- 5-methyl-3-hydroxy-hexanoyl-ACP → 5-methyl-trans-hex-2-enoyl-ACP + H2O in the cytosol. 5-methyl-3-hydroxy-hexanoyl-ACP hydro-lyase (EC 4.2.1.59), no gene assigned. MetaNetX MNXR27660.
- 5-methyl-trans-hex-2-enoyl-ACP + H+ + NADPH → 5-methyl-hexanoyl-ACP + NADP+ in the cytosol. 5mthex2eACP[c][e]:nad[c]P+ oxidoreductase (A-specific) (EC 1.3.1.10), no gene assigned. MetaNetX MNXR27661.
- 5-methyl-hexanoyl-ACP + H+ + Malonyl-[acyl-carrier protein] → 7-methyl-3-oxo-octanoyl-ACP + acyl carrier protein + CO2 in the cytosol. 5-methyl-hexanoyl-ACPmalonyl-[acyl-carrier-protein] C-acyltransferase (decarboxylating) (EC 2.3.1.41), encoded by ERR2221386.contigs.RAST.CDS.511 and ERR2221386.contigs.RAST.CDS.515. MetaNetX MNXR47562.
- 7-methyl-3-oxo-octanoyl-ACP + H+ + NADPH ⇌ 7-methyl-3-hydroxy-octanoyl-ACP + NADP+ in the cytosol. 7-methyl-3-oxo-octanoyl-ACPNADP+ oxidoreductase (EC 1.1.1.100), encoded by ERR2221386.contigs.RAST.CDS.2577 or ERR2221386.contigs.RAST.CDS.514 or ERR2221386.contigs.RAST.CDS.2379 or ERR2221386.contigs.RAST.CDS.2567. MetaNetX MNXR27663.
- 7-methyl-3-hydroxy-octanoyl-ACP → 7-methyl-trans-oct-2-enoyl-ACP + H2O in the cytosol. 7-methyl-3-hydroxy-octanoyl-ACP hydro-lyase (EC 4.2.1.59), no gene assigned. MetaNetX MNXR27664.
- 7-methyl-trans-oct-2-enoyl-ACP + H+ + NADPH → 7-methyl-octanoyl-ACP + NADP+ in the cytosol. 7mtoct2eACP[c][e]:nad[c]P+ oxidoreductase (A-specific) (EC 1.3.1.10), no gene assigned. MetaNetX MNXR27665.
- 7-methyl-octanoyl-ACP + H+ + Malonyl-[acyl-carrier protein] → 9-methyl-3-oxo-decanoyl-ACP + acyl carrier protein + CO2 in the cytosol. 7-methyl-octanoyl-ACPmalonyl-[acyl-carrier-protein] C-acyltransferase (decarboxylating) (EC 2.3.1.41), encoded by ERR2221386.contigs.RAST.CDS.511 and ERR2221386.contigs.RAST.CDS.515. MetaNetX MNXR47563.
- 9-methyl-3-oxo-decanoyl-ACP + H+ + NADPH ⇌ 9-methyl-3-hydroxy-decanoyl-ACP + NADP+ in the cytosol. 9-methyl-3-oxo-decanoyl-ACPNADP+ oxidoreductase (EC 1.1.1.100), encoded by ERR2221386.contigs.RAST.CDS.2379 or ERR2221386.contigs.RAST.CDS.514 or ERR2221386.contigs.RAST.CDS.2577 or ERR2221386.contigs.RAST.CDS.2567. MetaNetX MNXR27667.
- 9-methyl-3-hydroxy-decanoyl-ACP → 9-methyl-trans-dec-2-enoyl-ACP + H2O in the cytosol. 9-methyl-3-hydroxy-decanoyl-ACP hydro-lyase (EC 4.2.1.59), no gene assigned. MetaNetX MNXR27668.
- 9-methyl-trans-dec-2-enoyl-ACP + H+ + NADH → 9-methyl-decanoyl-ACP + NAD+ in the cytosol. 9-methyl-trans-dec-2-enoyl-ACPNAD+ oxidoreductase (A-specific) (EC 1.3.1.9), no gene assigned. MetaNetX MNXR27715.
- 9-methyl-decanoyl-ACP + H+ + Malonyl-[acyl-carrier protein] → 11-methyl-3-oxo-dodecanoyl-ACP + acyl carrier protein + CO2 in the cytosol. 9-methyl-decanoyl-ACPmalonyl-[acyl-carrier-protein] C-acyltransferase (decarboxylating) (EC 2.3.1.41), encoded by ERR2221386.contigs.RAST.CDS.511 and ERR2221386.contigs.RAST.CDS.515. MetaNetX MNXR47564.
- 11-methyl-3-oxo-dodecanoyl-ACP + H+ + NADPH ⇌ 11-methyl-3-hydroxy-dodecanoyl-ACP + NADP+ in the cytosol. 11-methyl-3-oxo-dodecanoyl-ACPNADP+ oxidoreductase (EC 1.1.1.100), encoded by ERR2221386.contigs.RAST.CDS.2567 or ERR2221386.contigs.RAST.CDS.514 or ERR2221386.contigs.RAST.CDS.2379 or ERR2221386.contigs.RAST.CDS.2577. MetaNetX MNXR27671.
- 11-methyl-3-hydroxy-dodecanoyl-ACP → 11-methyl-trans-dodec-2-enoyl-ACP + H2O in the cytosol. 11-methyl-3-hydroxy-dodecanoyl-ACP hydro-lyase (EC 4.2.1.59), no gene assigned. MetaNetX MNXR27672.
- 11-methyl-trans-dodec-2-enoyl-ACP + H+ + NADH → 11-methyl-dodecanoyl-ACP + NAD+ in the cytosol. 11-methyl-trans-dodec-2-enoyl-ACPNAD+ oxidoreductase (A-specific) (EC 1.3.1.9), no gene assigned. MetaNetX MNXR27716.
- 11-methyl-dodecanoyl-ACP + H+ + Malonyl-[acyl-carrier protein] → 13-methyl-3-oxo-tetra-decanoyl-ACP + acyl carrier protein + CO2 in the cytosol. 11-methyl-dodecanoyl-ACPmalonyl-[acyl-carrier-protein] C-acyltransferase (decarboxylating) (EC 2.3.1.41), encoded by ERR2221386.contigs.RAST.CDS.511 and ERR2221386.contigs.RAST.CDS.515. MetaNetX MNXR47565.
- 13-methyl-3-oxo-tetra-decanoyl-ACP + H+ + NADPH ⇌ 13-methyl-3-hydroxy-tetra-decanoyl-ACP + NADP+ in the cytosol. 13-methyl-3-oxo-tetra-decanoyl-ACPNADP+ oxidoreductase (EC 1.1.1.100), encoded by ERR2221386.contigs.RAST.CDS.2567 or ERR2221386.contigs.RAST.CDS.2577 or ERR2221386.contigs.RAST.CDS.2379 or ERR2221386.contigs.RAST.CDS.514. MetaNetX MNXR27675.
- 13-methyl-3-hydroxy-tetra-decanoyl-ACP → 13-methyl-trans-tetra-dec-2-enoyl-ACP + H2O in the cytosol. 13-methyl-3-hydroxy-tetra-decanoyl-ACP hydro-lyase (EC 4.2.1.59), no gene assigned. MetaNetX MNXR27676.
- 13-methyl-trans-tetra-dec-2-enoyl-ACP + H+ + NADH → 13-methyl-tetra-decanoyl-ACP + NAD+ in the cytosol. 13-methyl-trans-tetra-dec-2-enoyl-ACPNAD+ oxidoreductase (A-specific) (EC 1.3.1.9), no gene assigned. MetaNetX MNXR27717.
- 13-methyl-tetra-decanoyl-ACP + H+ + Malonyl-[acyl-carrier protein] → 15-methyl-3-oxo-hexa-decanoyl-ACP + acyl carrier protein + CO2 in the cytosol. 13-methyl-tetra-decanoyl-ACPmalonyl-[acyl-carrier-protein] C-acyltransferase (decarboxylating) (EC 2.3.1.41), encoded by ERR2221386.contigs.RAST.CDS.511 and ERR2221386.contigs.RAST.CDS.515. MetaNetX MNXR47566.
- 15-methyl-3-oxo-hexa-decanoyl-ACP + H+ + NADPH ⇌ 15-methyl-3-hydroxy-hexa-decanoyl-ACP + NADP+ in the cytosol. 15-methyl-3-oxo-hexa-decanoyl-ACPNADP+ oxidoreductase (EC 1.1.1.100), encoded by ERR2221386.contigs.RAST.CDS.2567 or ERR2221386.contigs.RAST.CDS.2577 or ERR2221386.contigs.RAST.CDS.514 or ERR2221386.contigs.RAST.CDS.2379. MetaNetX MNXR27679.
- 15-methyl-3-hydroxy-hexa-decanoyl-ACP → 15-methyl-trans-hexa-dec-2-enoyl-ACP + H2O in the cytosol. 15-methyl-3-hydroxy-hexa-decanoyl-ACP hydro-lyase (EC 4.2.1.59), no gene assigned. MetaNetX MNXR27680.
- 15-methyl-trans-hexa-dec-2-enoyl-ACP + H+ + NADPH → 15-methyl-hexa-decanoyl-ACP + NADP+ in the cytosol. 15mtpalm2eACP[c][e]:nad[c]P+ oxidoreductase (A-specific) (EC 1.3.1.10), no gene assigned. MetaNetX MNXR27681.
- 2-methylbutanoyl-ACP,2-methylbutyryl-ACP + H+ + Malonyl-[acyl-carrier protein] → 4-methyl-3-oxo-hexanoyl-ACP + acyl carrier protein + CO2 in the cytosol. 4-methyl-3-oxo-hexanoyl-ACPmalonyl-[acyl-carrier-protein] C-acyltransferase (decarboxylating) (EC 2.3.1.41), encoded by ERR2221386.contigs.RAST.CDS.515 and ERR2221386.contigs.RAST.CDS.511. MetaNetX MNXR47554.
- 4-methyl-3-oxo-hexanoyl-ACP + H+ + NADPH ⇌ 4-methyl-3-hydroxy-hexanoyl-ACP + NADP+ in the cytosol. 4-methyl-3-oxo-hexanoyl-ACPNADP+ oxidoreductase (EC 1.1.1.100), encoded by ERR2221386.contigs.RAST.CDS.2577 or ERR2221386.contigs.RAST.CDS.2379 or ERR2221386.contigs.RAST.CDS.514 or ERR2221386.contigs.RAST.CDS.2567. MetaNetX MNXR27634.
- 4-methyl-3-hydroxy-hexanoyl-ACP → 4-methyl-trans-hex-2-enoyl-ACP + H2O in the cytosol. 4-methyl-3-hydroxy-hexanoyl-ACP hydro-lyase (EC 4.2.1.59), no gene assigned. MetaNetX MNXR27635.
- 4-methyl-trans-hex-2-enoyl-ACP + H+ + NADPH → 4-methyl-hexanoyl-ACP + NADP+ in the cytosol. 4mthex2eACP[c][e]:nad[c]P+ oxidoreductase (A-specific) (EC 1.3.1.10), no gene assigned. MetaNetX MNXR27636.
- 4-methyl-hexanoyl-ACP + H+ + Malonyl-[acyl-carrier protein] → 6-methyl-3-oxo-octanoyl-ACP + acyl carrier protein + CO2 in the cytosol. 4-methyl-hexanoyl-ACPmalonyl-[acyl-carrier-protein] C-acyltransferase (decarboxylating) (EC 2.3.1.41), encoded by ERR2221386.contigs.RAST.CDS.515 and ERR2221386.contigs.RAST.CDS.511. MetaNetX MNXR47555.
- 6-methyl-3-oxo-octanoyl-ACP + H+ + NADPH ⇌ 6-methyl-3-hydroxy-octanoyl-ACP + NADP+ in the cytosol. 6-methyl-3-oxo-octanoyl-ACPNADP+ oxidoreductase (EC 1.1.1.100), encoded by ERR2221386.contigs.RAST.CDS.2567 or ERR2221386.contigs.RAST.CDS.514 or ERR2221386.contigs.RAST.CDS.2379 or ERR2221386.contigs.RAST.CDS.2577. MetaNetX MNXR27638.
- 6-methyl-3-hydroxy-octanoyl-ACP → 6-methyl-trans-oct-2-enoyl-ACP + H2O in the cytosol. 6-methyl-3-hydroxy-octanoyl-ACP hydro-lyase (EC 4.2.1.59), no gene assigned. MetaNetX MNXR27639.
- 6-methyl-trans-oct-2-enoyl-ACP + H+ + NADH → 6-methyl-octanoyl-ACP + NAD+ in the cytosol. 6-methyl-trans-oct-2-enoyl-ACPNAD+ oxidoreductase (A-specific) (EC 1.3.1.9), no gene assigned. MetaNetX MNXR27708.
- 6-methyl-octanoyl-ACP + H+ + Malonyl-[acyl-carrier protein] → 8-methyl-3-oxo-decanoyl-ACP + acyl carrier protein + CO2 in the cytosol. 6-methyl-octanoyl-ACPmalonyl-[acyl-carrier-protein] C-acyltransferase (decarboxylating) (EC 2.3.1.41), encoded by ERR2221386.contigs.RAST.CDS.515 and ERR2221386.contigs.RAST.CDS.511. MetaNetX MNXR47556.
- 8-methyl-3-oxo-decanoyl-ACP + H+ + NADPH ⇌ 8-methyl-3-hydroxy-decanoyl-ACP + NADP+ in the cytosol. 8-methyl-3-oxo-decanoyl-ACPNADP+ oxidoreductase (EC 1.1.1.100), encoded by ERR2221386.contigs.RAST.CDS.2379 or ERR2221386.contigs.RAST.CDS.514 or ERR2221386.contigs.RAST.CDS.2577 or ERR2221386.contigs.RAST.CDS.2567. MetaNetX MNXR27642.
- 8-methyl-3-hydroxy-decanoyl-ACP → 8-methyl-trans-dec-2-enoyl-ACP + H2O in the cytosol. 8-methyl-3-hydroxy-decanoyl-ACP hydro-lyase (EC 4.2.1.59), no gene assigned. MetaNetX MNXR27643.
- 8-methyl-trans-dec-2-enoyl-ACP + H+ + NADH → 8-methyl-decanoyl-ACP + NAD+ in the cytosol. 8-methyl-trans-dec-2-enoyl-ACPNAD+ oxidoreductase (A-specific) (EC 1.3.1.9), no gene assigned. MetaNetX MNXR27709.
- 8-methyl-decanoyl-ACP + H+ + Malonyl-[acyl-carrier protein] → 10-methyl-3-oxo-dodecanoyl-ACP + acyl carrier protein + CO2 in the cytosol. 8-methyl-decanoyl-ACPmalonyl-[acyl-carrier-protein] C-acyltransferase (decarboxylating) (EC 2.3.1.41), encoded by ERR2221386.contigs.RAST.CDS.511 and ERR2221386.contigs.RAST.CDS.515. MetaNetX MNXR47557.
- 10-methyl-3-oxo-dodecanoyl-ACP + H+ + NADPH ⇌ 10-methyl-3-hydroxy-dodecanoyl-ACP + NADP+ in the cytosol. 10-methyl-3-oxo-dodecanoyl-ACPNADP+ oxidoreductase (EC 1.1.1.100), encoded by ERR2221386.contigs.RAST.CDS.2567 or ERR2221386.contigs.RAST.CDS.2577 or ERR2221386.contigs.RAST.CDS.514 or ERR2221386.contigs.RAST.CDS.2379. MetaNetX MNXR27646.
- 10-methyl-3-hydroxy-dodecanoyl-ACP → 10-methyl-trans-dodec-2-enoyl-ACP + H2O in the cytosol. 10-methyl-3-hydroxy-dodecanoyl-ACP hydro-lyase (EC 4.2.1.59), no gene assigned. MetaNetX MNXR27647.
- 10-methyl-trans-dodec-2-enoyl-ACP + H+ + NADPH → 10-methyl-dodecanoyl-ACP + NADP+ in the cytosol. 10mtddec2eACP[c][e]:nad[c]P+ oxidoreductase (A-specific) (EC 1.3.1.10), no gene assigned. MetaNetX MNXR27648.
- 10-methyl-dodecanoyl-ACP + H+ + Malonyl-[acyl-carrier protein] → 12-methyl-3-oxo-tetra-decanoyl-ACP + acyl carrier protein + CO2 in the cytosol. 10-methyl-dodecanoyl-ACPmalonyl-[acyl-carrier-protein] C-acyltransferase (decarboxylating) (EC 2.3.1.41), encoded by ERR2221386.contigs.RAST.CDS.511 and ERR2221386.contigs.RAST.CDS.515. MetaNetX MNXR47558.
- 12-methyl-3-oxo-tetra-decanoyl-ACP + H+ + NADPH ⇌ 12-methyl-3-hydroxy-tetra-decanoyl-ACP + NADP+ in the cytosol. 12-methyl-3-oxo-tetra-decanoyl-ACPNADP+ oxidoreductase (EC 1.1.1.100), encoded by ERR2221386.contigs.RAST.CDS.2379 or ERR2221386.contigs.RAST.CDS.514 or ERR2221386.contigs.RAST.CDS.2577 or ERR2221386.contigs.RAST.CDS.2567. MetaNetX MNXR27650.
- 12-methyl-3-hydroxy-tetra-decanoyl-ACP → 12-methyl-trans-tetra-dec-2-enoyl-ACP + H2O in the cytosol. 12-methyl-3-hydroxy-tetra-decanoyl-ACP hydro-lyase (EC 4.2.1.59), no gene assigned. MetaNetX MNXR27651.
- 12-methyl-trans-tetra-dec-2-enoyl-ACP + H+ + NADH → 12-methyl-tetra-decanoyl-ACP + NAD+ in the cytosol. 12-methyl-trans-tetra-dec-2-enoyl-ACPNAD+ oxidoreductase (A-specific) (EC 1.3.1.9), no gene assigned. MetaNetX MNXR27711.
- 12-methyl-tetra-decanoyl-ACP + H+ + Malonyl-[acyl-carrier protein] → 14-methyl-3-oxo-hexa-decanoyl-ACP + acyl carrier protein + CO2 in the cytosol. 12-methyl-tetra-decanoyl-ACPmalonyl-[acyl-carrier-protein] C-acyltransferase (decarboxylating) (EC 2.3.1.41), encoded by ERR2221386.contigs.RAST.CDS.515 and ERR2221386.contigs.RAST.CDS.511. MetaNetX MNXR47559.
- 14-methyl-3-oxo-hexa-decanoyl-ACP + H+ + NADPH ⇌ 14-methyl-3-hydroxy-hexa-decanoyl-ACP + NADP+ in the cytosol. 14-methyl-3-oxo-hexa-decanoyl-ACPNADP+ oxidoreductase (EC 1.1.1.100), encoded by ERR2221386.contigs.RAST.CDS.2577 or ERR2221386.contigs.RAST.CDS.514 or ERR2221386.contigs.RAST.CDS.2379 or ERR2221386.contigs.RAST.CDS.2567. MetaNetX MNXR27654.
- 14-methyl-3-hydroxy-hexa-decanoyl-ACP → 14-methyl-trans-hexa-dec-2-enoyl-ACP + H2O in the cytosol. 14-methyl-3-hydroxy-hexa-decanoyl-ACP hydro-lyase (EC 4.2.1.59), no gene assigned. MetaNetX MNXR27655.
- 14-methyl-trans-hexa-dec-2-enoyl-ACP + H+ + NADPH → 14-methyl-hexa-decanoyl-ACP + NADP+ in the cytosol. 14mtpalm2eACP[c][e]:nad[c]P+ oxidoreductase (A-specific) (EC 1.3.1.10), no gene assigned. MetaNetX MNXR27656.
- 4-methyl-pentanoyl-ACP + H+ + Malonyl-[acyl-carrier protein] → 6-methyl-3-oxo-heptanoyl-ACP + acyl carrier protein + CO2 in the cytosol. 4-methyl-pentanoyl-ACPmalonyl-[acyl-carrier-protein] C-acyltransferase (decarboxylating) (EC 2.3.1.41), encoded by ERR2221386.contigs.RAST.CDS.511 and ERR2221386.contigs.RAST.CDS.515. MetaNetX MNXR47569.
- 6-methyl-3-oxo-heptanoyl-ACP + H+ + NADPH ⇌ 6-methyl-3-hydroxy-heptanoyl-ACP + NADP+ in the cytosol. 6-methyl-3-oxo-heptanoyl-ACPNADP+ oxidoreductase (EC 1.1.1.100), encoded by ERR2221386.contigs.RAST.CDS.2567 or ERR2221386.contigs.RAST.CDS.514 or ERR2221386.contigs.RAST.CDS.2379 or ERR2221386.contigs.RAST.CDS.2577. MetaNetX MNXR27688.
- Butyryl-ACP (n-C4:0ACP) + H+ + Malonyl-[acyl-carrier protein] → 3-Oxohexanoyl-[acyl-carrier protein] + acyl carrier protein + CO2 in the cytosol. 3-oxoacyl-[acyl-carrier-protein] synthase (n-C6:0) (EC 2.3.1.41), encoded by ERR2221386.contigs.RAST.CDS.515 and ERR2221386.contigs.RAST.CDS.511. MetaNetX MNXR81385.
- 3-Oxohexanoyl-[acyl-carrier protein] + H+ + NADPH ⇌ (R)-3-Hydroxyhexanoyl-[acyl-carrier protein] + NADP+ in the cytosol. 3-oxoacyl-[acyl-carrier-protein] reductase (n-C6:0) (EC 1.1.1.100), encoded by ERR2221386.contigs.RAST.CDS.2379 or ERR2221386.contigs.RAST.CDS.514 or ERR2221386.contigs.RAST.CDS.2577 or ERR2221386.contigs.RAST.CDS.2567. MetaNetX MNXR68190.
- 6-methyl-heptanoyl-ACP + H+ + Malonyl-[acyl-carrier protein] → 8-methyl-3-oxo-nonanoyl-ACP + acyl carrier protein + CO2 in the cytosol. 6-methyl-heptanoyl-ACPmalonyl-[acyl-carrier-protein] C-acyltransferase (decarboxylating) (EC 2.3.1.41), encoded by ERR2221386.contigs.RAST.CDS.515 and ERR2221386.contigs.RAST.CDS.511. MetaNetX MNXR47570.
- 8-methyl-3-oxo-nonanoyl-ACP + H+ + NADPH ⇌ 8-methyl-3-hydroxy-nonanoyl-ACP + NADP+ in the cytosol. 8-methyl-3-oxo-nonanoyl-ACPNADP+ oxidoreductase (EC 1.1.1.100), encoded by ERR2221386.contigs.RAST.CDS.2567 or ERR2221386.contigs.RAST.CDS.514 or ERR2221386.contigs.RAST.CDS.2379 or ERR2221386.contigs.RAST.CDS.2577. MetaNetX MNXR27692.
- H+ + Hexanoyl-ACP (n-C6:0ACP) + Malonyl-[acyl-carrier protein] → 3-Oxooctanoyl-[acyl-carrier protein] + acyl carrier protein + CO2 in the cytosol. 3-oxoacyl-[acyl-carrier-protein] synthase (n-C8:0) (EC 2.3.1.41), encoded by ERR2221386.contigs.RAST.CDS.515 and ERR2221386.contigs.RAST.CDS.511. MetaNetX MNXR81386.
- 3-Oxooctanoyl-[acyl-carrier protein] + H+ + NADPH ⇌ (R)-3-Hydroxyoctanoyl-[acyl-carrier protein] + NADP+ in the cytosol. 3-oxoacyl-[acyl-carrier-protein] reductase (n-C8:0) (EC 1.1.1.100), encoded by ERR2221386.contigs.RAST.CDS.2577 or ERR2221386.contigs.RAST.CDS.514 or ERR2221386.contigs.RAST.CDS.2379 or ERR2221386.contigs.RAST.CDS.2567. MetaNetX MNXR68191.
- 8-methyl-nonanoyl-ACP + H+ + Malonyl-[acyl-carrier protein] → 10-methyl-3-oxo-undecanoyl-ACP + acyl carrier protein + CO2 in the cytosol. 8-methyl-nonanoyl-ACPmalonyl-[acyl-carrier-protein] C-acyltransferase (decarboxylating) (EC 2.3.1.41), encoded by ERR2221386.contigs.RAST.CDS.511 and ERR2221386.contigs.RAST.CDS.515. MetaNetX MNXR47571.
- 10-methyl-3-oxo-undecanoyl-ACP + H+ + NADPH ⇌ 10-methyl-3-hydroxy-undecanoyl-ACP + NADP+ in the cytosol. 10-methyl-3-oxo-undecanoyl-ACPNADP+ oxidoreductase (EC 1.1.1.100), encoded by ERR2221386.contigs.RAST.CDS.2577 or ERR2221386.contigs.RAST.CDS.514 or ERR2221386.contigs.RAST.CDS.2379 or ERR2221386.contigs.RAST.CDS.2567. MetaNetX MNXR27696.
- Acetyl-ACP + H+ + Malonyl-[acyl-carrier protein] → acyl carrier protein + Acetoacetyl-ACP + CO2 in the cytosol. beta-ketoacyl-ACP synthase (EC 2.3.1.41), encoded by ERR2221386.contigs.RAST.CDS.515 and ERR2221386.contigs.RAST.CDS.511. MetaNetX MNXR83172.
- Acetoacetyl-ACP + H+ + NADPH ⇌ (3R)-3-Hydroxyacyl-[acyl-carrier protein] + NADP+ in the cytosol. 3-oxoacyl-[acyl-carrier-protein] reductase (n-C4:0) (EC 1.1.1.100), encoded by ERR2221386.contigs.RAST.CDS.2379 or ERR2221386.contigs.RAST.CDS.514 or ERR2221386.contigs.RAST.CDS.2577 or ERR2221386.contigs.RAST.CDS.2567. MetaNetX MNXR74285.